beta-Alanine metabolism - Erwinia pyrifoliae DSM 12163
KEGG pathway epr00410
Organism: Erwinia pyrifoliae DSM 12163 (Prokaryotes > Bacteria > Enterobacteria > Erwinia)
Genes are placed on KEGG's reference pathway by orthology. The organism may not use every step.
Class: Metabolism > Metabolism of other amino acids

## Reactions
  Propenoyl-CoA <=> 3-Hydroxypropionyl-CoA. 3-Hydroxypropionyl-CoA <=> Propenoyl-CoA + H2O (R03045, EC 4.2.1.17). Catalysed by 3-hydroxyacyl-CoA dehydrogenase / enoyl-CoA hydratase / 3-hydroxybutyryl-CoA epimerase: fadJ (EPYR_01280); 3-hydroxyacyl-CoA dehydrogenase / enoyl-CoA hydratase / 3-hydroxybutyryl-CoA epimerase / enoyl-CoA isomerase: fadB (EPYR_00243).
  3-Oxopropanoate => Acetyl-CoA. 3-Oxopropanoate + CoA + NAD+ <=> Acetyl-CoA + CO2 + NADH + H+ (R00705, EC 1.2.1.18, 1.2.1.27). Catalysed by malonate-semialdehyde dehydrogenase (acetylating) / methylmalonate-semialdehyde dehydrogenase: mmsA (EPYR_03765).
  3-Oxopropanoate => Acetyl-CoA. 3-Oxopropanoate + CoA + NADP+ <=> Acetyl-CoA + CO2 + NADPH + H+ (R00706, EC 1.2.1.18). Catalysed by malonate-semialdehyde dehydrogenase (acetylating) / methylmalonate-semialdehyde dehydrogenase: mmsA.
  beta-Alanine <=> 3-Oxopropanoate. beta-Alanine + 2-Oxoglutarate <=> 3-Oxopropanoate + L-Glutamate (R00908, EC 2.6.1.19). Catalysed by 4-aminobutyrate aminotransferase: goaG (EPYR_01325).
  beta-Alanine => Pantothenate. ATP + (R)-Pantoate + beta-Alanine <=> AMP + Diphosphate + Pantothenate (R02473, EC 6.3.2.1). Catalysed by pantoate--beta-alanine ligase: panC (EPYR_00889).
  L-Aspartate => beta-Alanine. L-Aspartate <=> beta-Alanine + CO2 (R00489, EC 4.1.1.11). Catalysed by aspartate 1-decarboxylase: panD (EPYR_00888).
